Phenylalanine metabolism in unclassified Faecalibacterium (metagenomic species pangenome msp_0690)
Subsystem of Gut microbiome atlas model msp_0690, a genome-scale metabolic model of unclassified Faecalibacterium (metagenomic species pangenome msp_0690). It holds 6 reactions.
The model file names no subsystems; reactions are grouped by the subsystem or pathway that their identifiers have in BiGG, VMH, KEGG or MetaCyc, so a group may be only a fragment of its pathway.

reaction | equation | compartment | EC | gene rule | PMID
acetaldehyde:NAD+ oxidoreductase (CoA-acetylating) | NAD + CoA + Acetaldehyde -> NADH + Acetyl-CoA + H+ | cytosol | 1.2.1.10 | - | -
L-Phenylalanine:2-oxoglutarate aminotransferase | 2-Oxoglutarate + L-Phenylalanine <-> L-Glutamate + Phenylpyruvate | cytosol | 2.6.1.1, 2.6.1.1, 2.6.1.9, 2.6.1.5, 2.6.1.57, 2.6.1.58, 2.6.1.9 | - | -
N-Benzoylglycine amidohydrolase | H2O + Hippurate <-> Glycine + Benzoate | cytosol | 3.5.1.32 | - | -
S-Adenosyl-L-methionine:caffeoyl-CoA 3-O-methyltransferase | S-Adenosyl-L-methionine + Caffeoyl-CoA -> S-Adenosyl-homocysteine + H+ + Feruloyl-CoA | cytosol | 2.1.1.104 | - | -
Phenylpropanoate:NAD+ delta2-oxidoreductase | NADH + H+ + (E)-Cinnamate -> NAD + Phenylpropanoate | cytosol | 1.3.1.31 | - | -
(S)-3-hydroxyacyl-CoA:NAD+ oxidoreductase | NADH + H+ + 3-Oxoadipyl-CoA -> NAD + (3S)-3-Hydroxyadipyl-CoA | cytosol | 1.1.1.35 | - | -